A KEGG organism pathway
Organism: Corynebacterium sanguinis (Prokaryotes > Bacteria > Actinomycetota > Corynebacterium)
Genes are placed on KEGG's reference pathway by orthology. The organism may not use every step.

Reactions:
- L-Glutamate => L-Glutamyl 5-phosphate. ATP + L-Glutamate <=> ADP + L-Glutamyl 5-phosphate (R00239, EC 2.7.2.11). Catalysed by glutamate 5-kinase: E3227_06605.
- L-Glutamyl 5-phosphate => L-Glutamate 5-semialdehyde. L-Glutamate 5-semialdehyde + Orthophosphate + NADP+ <=> L-Glutamyl 5-phosphate + NADPH + H+ (R03313, EC 1.2.1.41). Catalysed by glutamate-5-semialdehyde dehydrogenase: E3227_06610.

This pathway is Carbapenem biosynthesis - Corynebacterium sanguinis.
KEGG pathway csan00332
Class: Metabolism > Biosynthesis of other secondary metabolites
